Organism: Glycine max
Source: PlantRegMap
Method: promoter motif matches that lie in conserved elements or pass the FunTFBS conservation filter

Targets with a functional binding site (FunTFBS) (71):
Glyma.07G011100, Glyma.11G165900, Glyma.12G206400, Glyma.01G145300, Glyma.03G028700, Glyma.06G082800, Glyma.09G207400, Glyma.08G104900, Glyma.04G156100, Glyma.10G027000, Glyma.10G081500, Glyma.13G201900, Glyma.05G116600, Glyma.01G006200, Glyma.18G056500, Glyma.12G058600, Glyma.17G037200, Glyma.11G178400, Glyma.02G062300, Glyma.01G014700, Glyma.14G139700, Glyma.09G112300, Glyma.04G040700, Glyma.08G320100, Glyma.08G333700,
Glyma.18G066100, Glyma.04G123500, Glyma.14G035200, Glyma.12G207100, Glyma.11G247100, Glyma.15G185900, Glyma.05G030800, Glyma.11G201900, Glyma.06G223600, Glyma.09G049000, Glyma.13G296100, Glyma.06G189600, Glyma.09G008500, Glyma.08G157700, Glyma.15G006700, Glyma.18G025300, Glyma.18G208900, Glyma.07G037400, Glyma.01G228300, Glyma.16G132100, Glyma.02G279400, Glyma.15G005200, Glyma.11G011000, Glyma.12G206300, Glyma.08G275400,
Glyma.19G169700, Glyma.04G171200, Glyma.02G051900, Glyma.20G246000, Glyma.15G145500, Glyma.12G207000, Glyma.06G021100, Glyma.16G018400, Glyma.09G155300, Glyma.03G065800, Glyma.11G236300, Glyma.13G366400, Glyma.05G202000, Glyma.08G346100, Glyma.07G058100, Glyma.17G126200, Glyma.07G189700, Glyma.19G169800, Glyma.09G225700, Glyma.04G026800, Glyma.14G178800

Targets with a motif in a conserved element (380):
Glyma.01G006300 Glyma.01G022000 Glyma.01G029300 Glyma.01G041600 Glyma.01G066600 Glyma.01G079600 Glyma.01G079700 Glyma.01G086100 Glyma.01G095300 Glyma.01G115100 Glyma.01G150100 Glyma.01G156700 Glyma.01G169400 Glyma.01G198600 Glyma.01G208500 Glyma.01G216800 Glyma.01G217100 Glyma.01G220600 Glyma.01G245700 Glyma.02G001600 Glyma.02G009100 Glyma.02G018000 Glyma.02G036100 Glyma.02G049000 Glyma.02G050700
Glyma.02G057700 Glyma.02G058500 Glyma.02G062800 Glyma.02G082700 Glyma.02G097300 Glyma.02G115700 Glyma.02G146900 Glyma.02G154500 Glyma.02G166600 Glyma.02G168300 Glyma.02G177100 Glyma.02G187300 Glyma.02G192700 Glyma.02G242900 Glyma.02G257900 Glyma.02G267500 Glyma.02G291900 Glyma.02G300700 Glyma.03G013200 Glyma.03G015500 Glyma.03G022900 Glyma.03G089800 Glyma.03G121200 Glyma.03G133100 Glyma.03G136200
Glyma.03G141300 Glyma.03G156500 Glyma.03G177800 Glyma.03G178500 Glyma.03G198000 Glyma.03G218000 Glyma.03G238900 Glyma.03G242800 Glyma.03G254400 Glyma.03G263400 Glyma.03G263700 Glyma.04G005100 Glyma.04G027400 Glyma.04G034400 Glyma.04G041800 Glyma.04G041900 Glyma.04G047300 Glyma.04G052900 Glyma.04G066200 Glyma.04G071900 Glyma.04G084400 Glyma.04G089200 Glyma.04G089300 Glyma.04G097400 Glyma.04G103300
Glyma.04G132000 Glyma.04G140400 Glyma.04G142900 Glyma.04G145000 Glyma.04G155100 Glyma.04G188400 Glyma.04G194900 Glyma.04G198700 Glyma.04G202000 Glyma.04G215300 Glyma.04G236500 Glyma.04G246000 Glyma.05G004400 Glyma.05G008300 Glyma.05G016700 Glyma.05G050700 Glyma.05G081400 Glyma.05G086900 Glyma.05G096600 Glyma.05G108800 Glyma.05G143200 Glyma.05G168700 Glyma.05G181600 Glyma.05G182300 Glyma.05G196100
Glyma.05G205500 Glyma.06G014200 Glyma.06G015500 Glyma.06G026700 Glyma.06G027500 Glyma.06G040800 Glyma.06G053400 Glyma.06G060300 Glyma.06G072800 Glyma.06G099100 Glyma.06G099400 Glyma.06G106500 Glyma.06G109500 Glyma.06G116700 Glyma.06G116800 Glyma.06G127800 Glyma.06G130300 Glyma.06G144300 Glyma.06G150800 Glyma.06G151000 Glyma.06G165800 Glyma.06G178000 Glyma.06G234200 Glyma.06G234400 Glyma.06G285600
Glyma.06G289800 Glyma.06G291600 Glyma.06G304400 Glyma.06G309300 Glyma.06G315300 Glyma.07G009500 Glyma.07G029200 Glyma.07G040000 Glyma.07G070000 Glyma.07G090100 Glyma.07G092000 Glyma.07G096400 Glyma.07G125900 Glyma.07G140900 Glyma.07G152800 Glyma.07G201300 Glyma.07G202500 Glyma.07G212100 Glyma.07G261200 Glyma.08G041600 Glyma.08G049500 Glyma.08G059400 Glyma.08G099600 Glyma.08G139300 Glyma.08G184300
Glyma.08G192600 Glyma.08G202100 Glyma.08G228000 Glyma.08G231500 Glyma.08G236300 Glyma.08G239500 Glyma.08G276500 Glyma.08G278100 Glyma.08G298800 Glyma.08G319600 Glyma.08G324600 Glyma.08G335900 Glyma.08G344900 Glyma.08G358700 Glyma.09G010800 Glyma.09G014300 Glyma.09G089500 Glyma.09G093200 Glyma.09G143100 Glyma.09G143900 Glyma.09G144600 Glyma.09G166900 Glyma.09G169600 Glyma.09G189100 Glyma.09G234400
Glyma.09G248700 Glyma.09G255400 Glyma.09G286200 Glyma.10G009800 Glyma.10G011800 Glyma.10G014100 Glyma.10G014400 Glyma.10G018400 Glyma.10G038300 Glyma.10G048300 Glyma.10G048900 Glyma.10G051000 Glyma.10G110200 Glyma.10G112400 Glyma.10G178300 Glyma.10G208900 Glyma.10G220700 Glyma.10G225500 Glyma.10G225600 Glyma.10G226900 Glyma.10G228500 Glyma.10G272500 Glyma.10G279700 Glyma.10G285300 Glyma.10G288500
Glyma.11G007300 Glyma.11G012500 Glyma.11G039700 Glyma.11G044500 Glyma.11G065500 Glyma.11G089400 Glyma.11G107900 Glyma.11G121300 Glyma.11G130900 Glyma.11G148800 Glyma.11G229200 Glyma.11G237700 Glyma.11G238100 Glyma.11G248500 Glyma.11G251300 Glyma.11G257000 Glyma.12G002300 Glyma.12G025000 Glyma.12G025100 Glyma.12G027800 Glyma.12G060100 Glyma.12G073300 Glyma.12G074300 Glyma.12G076900 Glyma.12G112700
Glyma.12G128600 Glyma.12G136000 Glyma.12G152800 Glyma.12G179300 Glyma.12G194500 Glyma.12G196900 Glyma.12G209100 Glyma.12G218600 Glyma.12G229200 Glyma.12G230300 Glyma.13G003600 Glyma.13G003800 Glyma.13G011400 Glyma.13G049600 Glyma.13G083400 Glyma.13G087700 Glyma.13G090000 Glyma.13G113300 Glyma.13G118300 Glyma.13G131400 Glyma.13G132100 Glyma.13G138500 Glyma.13G155000 Glyma.13G169900 Glyma.13G184600
Glyma.13G223700 Glyma.13G228100 Glyma.13G232000 Glyma.13G254500 Glyma.13G270600 Glyma.13G272600 Glyma.13G273500 Glyma.13G285000 Glyma.13G293300 Glyma.13G305100 Glyma.13G307600 Glyma.13G311900 Glyma.13G332700 Glyma.13G352100 Glyma.13G367800 Glyma.14G007100 Glyma.14G025000 Glyma.14G054100 Glyma.14G070900 Glyma.14G077200 Glyma.14G084000 Glyma.14G084100 Glyma.14G104500 Glyma.14G128500 Glyma.14G173700
Glyma.14G173800 Glyma.14G174900 Glyma.15G003800 Glyma.15G005500 Glyma.15G023800 Glyma.15G041300 Glyma.15G080700 Glyma.15G082900 Glyma.15G086700 Glyma.15G095800 Glyma.15G166200 Glyma.15G197100 Glyma.15G198900 Glyma.15G211100 Glyma.15G222200 Glyma.16G006600 Glyma.16G009200 Glyma.16G011200 Glyma.16G025000 Glyma.16G059900 Glyma.16G066200 Glyma.16G097500 Glyma.16G194400 Glyma.16G214400 Glyma.16G219200
Glyma.17G021800 Glyma.17G022300 Glyma.17G026800 Glyma.17G034100 Glyma.17G046500 Glyma.17G111000 Glyma.17G111500 Glyma.17G116900 Glyma.17G132700 Glyma.17G135800 Glyma.17G139300 Glyma.17G158200 Glyma.17G164800 Glyma.17G176600 Glyma.17G179000 Glyma.17G206000 Glyma.17G207200 Glyma.17G249200 Glyma.17G262000 Glyma.17G262100 Glyma.18G005700 Glyma.18G008200 Glyma.18G055200 Glyma.18G066500 Glyma.18G071000
Glyma.18G094700 Glyma.18G117700 Glyma.18G167200 Glyma.18G178000 Glyma.18G185600 Glyma.18G199900 Glyma.18G207300 Glyma.18G213000 Glyma.18G221200 Glyma.18G280500 Glyma.18G288200 Glyma.19G009300 Glyma.19G010100 Glyma.19G026100 Glyma.19G027900 Glyma.19G036400 Glyma.19G042700 Glyma.19G046300 Glyma.19G059500 Glyma.19G077600 Glyma.19G091100 Glyma.19G093200 Glyma.19G125900 Glyma.19G151600 Glyma.19G152800
Glyma.19G160500 Glyma.19G178300 Glyma.19G178600 Glyma.19G179300 Glyma.19G195900 Glyma.19G196200 Glyma.19G262400 Glyma.20G028100 Glyma.20G039600 Glyma.20G054300 Glyma.20G056700 Glyma.20G065400 Glyma.20G081900 Glyma.20G088200 Glyma.20G103100 Glyma.20G103700 Glyma.20G110000 Glyma.20G128400 Glyma.20G129300 Glyma.20G166300 Glyma.20G194300 Glyma.20G234100 Glyma.20G242800 Glyma.U014900 Glyma.U017500
Glyma.U017800 Glyma.U022100 Glyma.U034200 Glyma.U037900 Glyma.U044900

Regulon: Glyma.16G011200 targets
